Hypertrophic cardiomyopathy - Trichechus manatus latirostris (Florida manatee)
KEGG pathway tmu05410
Organism: Trichechus manatus latirostris (Florida manatee) (Eukaryotes > Animals > Mammals > other Eutheria)
Projected from a reference pathway through KEGG orthologs, so not all of it need apply to this organism.
Class: Human Diseases > Cardiovascular disease

[Interactions and regulation (reference wiring, genes placed by orthology)]
LAMA1/LAMA2 binds DAG1.
DAG1 binds DAG1.
DAG1 binds DMD.
DMD binds ACTG1/ACTB.
ITGB1 group (ITGB1, ITGB3, ITGB4, ITGB5, ITGB6, ITGB7, ITGB8) binds ACTG1/ACTB.
SSPN binds the complex of SGCD + SGCG/SGCZ + SGCB + SGCA/SGCE.
DTNA binds the complex of SNTA1/SNTB2/SNTB1 + NOS1 + DMD.
CAV3 binds NOS1.
TNNC1 binds TNNI3 and TNNT2.
TNNT2 binds TNNI3 and TPM1 group (TPM1, TPM2, TPM3, TPM4).
TNNI3 binds ACTC1.
ACTC1 binds TPM1 group and MYH7.
MYH7 binds MYL3 and MYL2.
MYBPC3 binds MYH7.

[Genes]
101341729: angiotensin-converting enzyme-like protein Ace3 [K01283; EC 3.4.15.1]
101341987: angiotensin-converting enzyme-like [K01283; EC 3.4.15.1]
101357365: angiotensin-converting enzyme-like isoform X1 [K01283; EC 3.4.15.1]
TNF (101342656): tumor necrosis factor [K03156]
CACNA1C (101360945): voltage-dependent L-type calcium channel subunit alpha-1C isoform X1 [K04850]
CACNA1D (101357085): voltage-dependent L-type calcium channel subunit alpha-1D isoform X1 [K04851]
CACNA1F (101340818): voltage-dependent L-type calcium channel subunit alpha-1F isoform X1 [K04853]
CACNA1S (101343945): voltage-dependent L-type calcium channel subunit alpha-1S [K04857]
CACNA2D1 (101345222): voltage-dependent calcium channel subunit alpha-2/delta-1 [K04858]
CACNA2D2 (101344991): voltage-dependent calcium channel subunit alpha-2/delta-2 isoform X3 [K04859]
CACNA2D3 (101358626): voltage-dependent calcium channel subunit alpha-2/delta-3 [K04860]
CACNA2D4 (101355114): voltage-dependent calcium channel subunit alpha-2/delta-4 [K04861]
CACNB1 (101351330): voltage-dependent L-type calcium channel subunit beta-1 isoform X2 [K04862]
CACNB2 (101348272): voltage-dependent L-type calcium channel subunit beta-2 [K04863]
CACNB3 (101349665): voltage-dependent L-type calcium channel subunit beta-3 isoform X1 [K04864]
CACNB4 (101351408): voltage-dependent L-type calcium channel subunit beta-4 isoform X1 [K04865]
CACNG1 (101349018): voltage-dependent calcium channel gamma-1 subunit [K04866]
CACNG2 (101353227): voltage-dependent calcium channel gamma-2 subunit [K04867]
CACNG3 (101356862): voltage-dependent calcium channel gamma-3 subunit [K04868]
CACNG4 (101348759): voltage-dependent calcium channel gamma-4 subunit [K04869]
CACNG5 (101348506): voltage-dependent calcium channel gamma-5 subunit [K04870]
CACNG6 (101355625): voltage-dependent calcium channel gamma-6 subunit [K04871]
CACNG7 (101351514): voltage-dependent calcium channel gamma-7 subunit [K04872]
CACNG8 (101355368): voltage-dependent calcium channel gamma-8 subunit [K04873]
RYR2 (101346209): ryanodine receptor 2 [K04962]
IL6 (101351590): interleukin-6 [K05405]
IGF1 (101361934): insulin-like growth factor 1 [K05459]
LAMA1 (101347367): laminin subunit alpha-1 [K05637]
LAMA2 (101356509): laminin subunit alpha-2 [K05637]
ACTG1 (101344372): actin, cytoplasmic 2 [K05692]
ACTB (101358156): actin, cytoplasmic 1 [K05692]
ITGB1 (101360881): integrin beta-1 [K05719]
SLC8A3 (101341708): sodium\/calcium exchanger 3 isoform X1 [K05849]
SLC8A2 (101341926): sodium\/calcium exchanger 2 isoform X2 [K05849]
SLC8A1 (101356345): sodium\/calcium exchanger 1 isoform X1 [K05849]
ATP2A3 (101353652): sarcoplasmic/endoplasmic reticulum calcium ATPase 3 isoform X2 [K05853; EC 7.2.2.10]
ATP2A2 (101354431): sarcoplasmic/endoplasmic reticulum calcium ATPase 2 [K05853; EC 7.2.2.10]
ATP2A1 (101358002): sarcoplasmic/endoplasmic reticulum calcium ATPase 1 isoform X1 [K05853; EC 7.2.2.10]
TNNC1 (101353698): troponin C, slow skeletal and cardiac muscles [K05865]
DAG1 (101358535): dystroglycan [K06265]
ITGA2B (101348507): integrin alpha-IIb [K06476]
ITGA1 (101348015): integrin alpha-1 [K06480]
ITGA2 (101358848): integrin alpha-2 [K06481]
ITGA3 (101356045): integrin alpha-3 [K06482]
ITGA4 (101351755): integrin alpha-4 [K06483]
ITGA5 (101340808): integrin alpha-5 [K06484]
ITGA6 (101342079): integrin alpha-6 isoform X1 [K06485]
ITGAV (101356496): integrin alpha-V isoform X1 [K06487]
ITGB3 (101359355): integrin beta-3 [K06493]
ITGB4 (101357545): integrin beta-4 isoform X2 [K06525]
ITGA7 (101359730): integrin alpha-7 isoform X1 [K06583]
ITGA8 (101345639): integrin alpha-8 [K06584]
101342329: integrin alpha-9 [K06585]
ITGA10 (101352987): integrin alpha-10 isoform X1 [K06586]
ITGA11 (101353305): LOW QUALITY PROTEIN: integrin alpha-11 [K06587]
ITGB5 (101345527): integrin beta-5 [K06588]
ITGB6 (101360058): integrin beta-6 isoform X1 [K06589]
ITGB7 (101357623): integrin beta-7 isoform X1 [K06590]
ITGB8 (101355358): integrin beta-8 [K06591]
PRKAA1 (101346784): 5'-AMP-activated protein kinase catalytic subunit alpha-1 [K07198; EC 2.7.11.31]
PRKAA2 (101360368): 5'-AMP-activated protein kinase catalytic subunit alpha-2 isoform X1 [K07198; EC 2.7.11.31]
PRKAB2 (101356476): 5'-AMP-activated protein kinase subunit beta-2 isoform X2 [K07199]
PRKAB1 (101361359): 5'-AMP-activated protein kinase subunit beta-1 isoform X2 [K07199]
PRKAG3 (101341480): 5'-AMP-activated protein kinase subunit gamma-3 [K07200]
PRKAG2 (101349182): 5'-AMP-activated protein kinase subunit gamma-2 isoform X2 [K07200]
PRKAG1 (101352672): 5'-AMP-activated protein kinase subunit gamma-1 isoform X1 [K07200]
DES (101352530): desmin [K07610]
TPM3 (101341529): tropomyosin alpha-3 chain isoform X1 [K09290]
AGT (101351576): angiotensinogen [K09821]
MYL2 (101351770): myosin regulatory light chain 2 [K10351]
DMD (101357999): dystrophin [K10366]
TPM1 (101353480): tropomyosin alpha-1 chain isoform X7 [K10373]
TPM2 (101353128): tropomyosin beta chain isoform X2 [K10374]
TPM4 (101353940): tropomyosin alpha-4 chain isoform X1 [K10375]
TNNI3 (101356235): troponin I, cardiac muscle isoform X1 [K12044]
TNNT2 (101344780): troponin T, cardiac muscle isoform X3 [K12045]
ACTC1 (101341415): actin, alpha cardiac muscle 1 isoform X1 [K12314]
SGCD (101349002): delta-sarcoglycan [K12563]
SGCG (101342788): gamma-sarcoglycan [K12564]
SGCA (101354843): alpha-sarcoglycan isoform X1 [K12565]
SGCB (101351876): beta-sarcoglycan [K12566]
TTN (101353907): titin [K12567; EC 2.7.11.1]
MYBPC3 (101361471): myosin-binding protein C, cardiac-type [K12568]
EMD (101343833): emerin [K12569]
LMNA (101345325): lamin isoform X1 [K12641]
MYL3 (101342128): myosin light chain 3 [K12749]
CAV3 (101344988): caveolin-3 [K12959]
NOS1 (101342004): nitric oxide synthase, brain [K13240; EC 1.14.13.39]
TGFB1 (101342543): transforming growth factor beta-1 isoform X2 [K13375]
TGFB2 (101347669): transforming growth factor beta-2 isoform X1 [K13376]
TGFB3 (101358028): transforming growth factor beta-3 [K13377]
EDN1 (101349561): endothelin-1 [K16366]
MYH7 (101353289): myosin-7 [K17751]
SSPN (101348194): sarcospan isoform X1 [K22194]
SNTA1 (101360030): alpha-1-syntrophin [K24063]
SNTB2 (101353769): beta-2-syntrophin [K24064]
SNTB1 (101357454): beta-1-syntrophin [K24064]
DTNA (101344074): dystrobrevin alpha isoform X2 [K26998]
SGCE (101361815): epsilon-sarcoglycan isoform X3 [K27061]
SGCZ (101361629): zeta-sarcoglycan isoform X1 [K27062]
